Pyridoxal 5'-phosphate biosynthesis in Viridothelium virens

Class: Cofactor biosynthesis. Proteins placed by automatic annotation (unreviewed entries).

Member: pyridoxal 5'-phosphate synthase (glutamine hydrolyzing) (EC 4.3.3.6). Genes: EV356DRAFT_489390 (A0A6A6H1N4)
  aldehydo-D-ribose 5-phosphate + D-glyceraldehyde 3-phosphate + L-glutamine = pyridoxal 5'-phosphate + L-glutamate + phosphate + 3 H2O + H(+) [RHEA:31507]
